MapMan bin: Protein homeostasis > proteolysis > metallopeptidase activities > aminopeptidase activities > M1-class aminopeptidase activities > aminopeptidase (APM1)
Species: Beta vulgaris subsp. vulgaris
Database: MapMan bin assignment (MapMan store resource 534)
Identifier: 19.4.5.6.4.3
Parent bin: Protein homeostasis > proteolysis > metallopeptidase activities > aminopeptidase activities > M1-class aminopeptidase activities

Genes assigned to this bin (1):
- bv2_034310_wfkm
